Protein glycosylation in Temnothorax curvispinosus

Class: Protein modification. Proteins placed by automatic annotation (unreviewed entries).

Member: alpha-1,3-mannosyl-glycoprotein 2-beta-N-acetylglucosaminyltransferase (EC 2.4.1.101). Genes: LOC112454049 (A0A6J1PNT4)
  N(4)-(alpha-D-Man-(1->3)-[alpha-D-Man-(1->3)-[alpha-D-Man-(1->6)]-alpha-D-Man-(1->6)]-beta-D-Man-(1->4)-beta-D-GlcNAc-(1->4)-beta-D-GlcNAc)-L-asparaginyl-[protein] (N-glucan mannose isomer 5A1,2) + UDP-N-acetyl-alpha-D-glucosamine = N(4)-{beta-D-GlcNAc-(1->2)-alpha-D-Man-(1->3)-[alpha-D-Man-(1->3)-[alpha-D-Man-(1->6)]-alpha-D-Man-(1->6)]-beta-D-Man-(1->4)-beta-D-GlcNAc-(1->4)-beta-D-GlcNAc}-L-asparaginyl-[protein] + UDP + H(+) [RHEA:11456]
Member: alpha-1,6-mannosyl-glycoprotein 2-beta-N-acetylglucosaminyltransferase (EC 2.4.1.143). Genes: LOC112460156 (A0A6J1QFB7)
  an N(4)-{beta-D-GlcNAc-(1->2)-alpha-D-Man-(1->3)-[alpha-D-Man-(1->6)]-beta-D-Man-(1->4)-beta-D-GlcNAc-(1->4)-beta-D-GlcNAc}-L-asparaginyl-[protein] + UDP-N-acetyl-alpha-D-glucosamine = N(4)-{beta-D-GlcNAc-(1->2)-alpha-D-Man-(1->3)-[beta-D-GlcNAc-(1->2)-alpha-D-Man-(1->6)]-beta-D-Man-(1->4)-beta-D-GlcNAc-(1->4)-beta-D-GlcNAc}-L-asparaginyl-[protein] + UDP + H(+) [RHEA:12941]
Member: glycoprotein 6-alpha-L-fucosyltransferase (EC 2.4.1.68). Genes: LOC112467885 (A0A6J1RC37)
  N(4)-{beta-D-GlcNAc-(1->2)-alpha-D-Man-(1->3)-[beta-D-GlcNAc-(1->2)-alpha-D-Man-(1->6)]-beta-D-Man-(1->4)-beta-D-GlcNAc-(1->4)-beta-D-GlcNAc}-L-asparaginyl-[protein] + GDP-beta-L-fucose = an N(4)-{beta-D-GlcNAc-(1->2)-alpha-D-Man-(1->3)-[beta-D-GlcNAc-(1->2)-alpha-D-Man-(1->6)]-beta-D-Man-(1->4)-beta-D-GlcNAc-(1->4)-[alpha-L-Fuc-(1->6)]-beta-D-GlcNAc}-L-asparaginyl-[protein] + GDP + H(+) [RHEA:12985]
Member: UDP-N-acetylglucosamine--dolichyl-phosphate N-acetylglucosaminephosphotransferase (EC 2.7.8.15). Genes: LOC112461609 (A0A6J1QJU4)
  a di-trans,poly-cis-dolichyl phosphate + UDP-N-acetyl-alpha-D-glucosamine = an N-acetyl-alpha-D-glucosaminyl-diphospho-di-trans,poly-cis-dolichol + UMP [RHEA:13289]
Member: xylosylprotein 4-beta-galactosyltransferase (EC 2.4.1.133). Genes: LOC112465710 (A0A6J1R2F0)
  3-O-(beta-D-xylosyl)-L-seryl-[protein] + UDP-alpha-D-galactose = 3-O-(beta-D-galactosyl-(1->4)-beta-D-xylosyl)-L-seryl-[protein] + UDP + H(+) [RHEA:15297]
Member: dolichyl-phosphate-mannose--protein mannosyltransferase (EC 2.4.1.109). Genes: LOC112456560 (A0A6J1Q0E9), LOC112462577 (A0A6J1QP04)
  a di-trans,poly-cis-dolichyl beta-D-mannosyl phosphate + L-seryl-[protein] = 3-O-(alpha-D-mannosyl)-L-seryl-[protein] + a di-trans,poly-cis-dolichyl phosphate + H(+) [RHEA:17377]
  a di-trans,poly-cis-dolichyl beta-D-mannosyl phosphate + L-threonyl-[protein] = 3-O-(alpha-D-mannosyl)-L-threonyl-[protein] + a di-trans,poly-cis-dolichyl phosphate + H(+) [RHEA:53396]
Member: dolichyl-phosphate beta-D-mannosyltransferase (EC 2.4.1.83). Genes: LOC112466995 (A0A6J1R805)
  a di-trans,poly-cis-dolichyl phosphate + GDP-alpha-D-mannose = a di-trans,poly-cis-dolichyl beta-D-mannosyl phosphate + GDP [RHEA:21184]
Member: dolichyl-diphosphooligosaccharide--protein glycotransferase (EC 2.4.99.18). Genes: LOC112453984 (A0A6J1PMB8), LOC112461900 (A0A6J1QQ35)
  a di-trans,poly-cis-dolichyl diphosphooligosaccharide + L-asparaginyl-[protein] = N(4)-(oligosaccharide-(1->4)-N-acetyl-beta-D-glucosaminyl-(1->4)-N-acetyl-beta-D-glucosaminyl)-L-asparaginyl-[protein] + a di-trans,poly-cis-dolichyl diphosphate + H(+) [RHEA:22980]
Member: galactosylgalactosylxylosylprotein 3-beta-glucuronosyltransferase (EC 2.4.1.135). Genes: LOC112457437 (A0A6J1Q473), LOC112457605 (A0A6J1Q4E7), LOC112459330 (A0A6J1QA58)
  3-O-(beta-D-galactosyl-(1->3)-beta-D-galactosyl-(1->4)-beta-D-xylosyl)-L-seryl-[protein] + UDP-alpha-D-glucuronate = 3-O-(beta-D-GlcA-(1->3)-beta-D-Gal-(1->3)-beta-D-Gal-(1->4)-beta-D-Xyl)-L-seryl-[protein] + UDP + H(+) [RHEA:24168]
Member: GDP-Man:Man1GlcNAc2-PP-dolichol alpha-1,3-mannosyltransferase (EC 2.4.1.132); GDP-Man:Man2GlcNAc2-PP-dolichol alpha-1,6-mannosyltransferase (EC 2.4.1.257). Genes: LOC112452920 (A0A6J1PIS7)
  a beta-D-Man-(1->4)-beta-D-GlcNAc-(1->4)-alpha-D-GlcNAc-diphospho-di-trans,poly-cis-dolichol + GDP-alpha-D-mannose = an alpha-D-Man-(1->3)-beta-D-Man-(1->4)-beta-D-GlcNAc-(1->4)-alpha-D-GlcNAc-diphospho-di-trans,poly-cis-dolichol + GDP + H(+) [RHEA:29515]
  an alpha-D-Man-(1->3)-beta-D-Man-(1->4)-beta-D-GlcNAc-(1->4)-alpha-D-GlcNAc-diphospho-di-trans,poly-cis-dolichol + GDP-alpha-D-mannose = an alpha-D-Man-(1->3)-[alpha-D-Man-(1->6)]-beta-D-Man-(1->4)-beta-D-GlcNAc-(1->4)-alpha-D-GlcNAc-diphospho-di-trans,poly-cis-dolichol + GDP + H(+) [RHEA:29519]
Member: GDP-Man:Man3GlcNAc2-PP-dolichol alpha-1,2-mannosyltransferase (EC 2.4.1.131). Genes: LOC112456822 (A0A6J1Q0Y9)
  an alpha-D-Man-(1->3)-[alpha-D-Man-(1->6)]-beta-D-Man-(1->4)-beta-D-GlcNAc-(1->4)-alpha-D-GlcNAc-diphospho-di-trans,poly-cis-dolichol + 2 GDP-alpha-D-mannose = an alpha-D-Man-(1->2)-alpha-D-Man-(1->2)-alpha-D-Man-(1->3)-[alpha-D-Man-(1->6)]-beta-D-Man-(1->4)-beta-D-GlcNAc-(1->4)-alpha-D-GlcNAc-diphospho-di-trans,poly-cis-dolichol + 2 GDP + 2 H(+) [RHEA:29523]
Member: dolichyl-P-Man:Man7GlcNAc2-PP-dolichol alpha-1,6-mannosyltransferase (EC 2.4.1.260). Genes: LOC112460000 (A0A6J1QCY8)
  an alpha-D-Man-(1->2)-alpha-D-Man-(1->2)-alpha-D-Man-(1->3)-[alpha-D-Man-(1->2)-alpha-D-Man-(1->3)-alpha-D-Man-(1->6)]-beta-D-Man-(1->4)-beta-D-GlcNAc-(1->4)-alpha-D-GlcNAc-diphospho-di-trans,poly-cis-dolichol + a di-trans,poly-cis-dolichyl beta-D-mannosyl phosphate = an alpha-D-Man-(1->2)-alpha-D-Man-(1->2)-alpha-D-Man-(1->3)-[alpha-D-Man-(1->2)-alpha-D-Man-(1->3)-[alpha-D-Man-(1->6)]-alpha-D-Man-(1->6)]-beta-D-Man-(1->4)-beta-D-GlcNAc-(1->4)-alpha-D-GlcNAc-diphospho-di-trans,poly-cis-dolichol + a di-trans,poly-cis-dolichyl phosphate + H(+) [RHEA:29535]
Member. Genes: LOC112457344 (A0A6J1Q1R5)
  3-O-[beta-D-Xyl-(1->4)-Rib-ol-P-Rib-ol-P-3-beta-D-GalNAc-(1->3)-beta-D-GlcNAc-(1->4)-(O-6-P-alpha-D-Man)]-Thr-[protein] + UDP-alpha-D-glucuronate = 3-O-[beta-D-GlcA-(1->3)-beta-D-Xyl-(1->4)-Rib-ol-P-Rib-ol-P-3-beta-D-GalNAc-(1->3)-beta-D-GlcNAc-(1->4)-(O-6-P-alpha-D-Man)]-Thr-[protein] + UDP + H(+) [RHEA:46860]
Member: polypeptide N-acetylgalactosaminyltransferase (EC 2.4.1.41). Genes: LOC112461048 (A0A6J1QHL5), LOC112463101 (A0A6J1QRF6), LOC112464946 (A0A6J1R550)
  L-threonyl-[protein] + UDP-N-acetyl-alpha-D-galactosamine = a 3-O-[N-acetyl-alpha-D-galactosaminyl]-L-threonyl-[protein] + UDP + H(+) [RHEA:52424]
  L-seryl-[protein] + UDP-N-acetyl-alpha-D-galactosamine = a 3-O-[N-acetyl-alpha-D-galactosaminyl]-L-seryl-[protein] + UDP + H(+) [RHEA:23956]
Member: ditrans,polycis-polyprenyl diphosphate synthase [(2E,6E)-farnesyl diphosphate specific] (EC 2.5.1.87). Genes: LOC112462431 (A0A6J1QPU8)
  n isopentenyl diphosphate + (2E,6E)-farnesyl diphosphate = a di-trans,poly-cis-polyprenyl diphosphate + n diphosphate [RHEA:53008]
Member: dolichyl-phosphate-mannose--protein mannosyltransferase (EC 2.4.1.109). Genes: LOC112461215 (A0A6J1QIC5), LOC112467024 (A0A6J1R868), LOC112468618 (A0A6J1RFC0)
  a di-trans,poly-cis-dolichyl beta-D-mannosyl phosphate + L-threonyl-[protein] = 3-O-(alpha-D-mannosyl)-L-threonyl-[protein] + a di-trans,poly-cis-dolichyl phosphate + H(+) [RHEA:53396]
  a di-trans,poly-cis-dolichyl beta-D-mannosyl phosphate + L-seryl-[protein] = 3-O-(alpha-D-mannosyl)-L-seryl-[protein] + a di-trans,poly-cis-dolichyl phosphate + H(+) [RHEA:17377]
Member. Genes: LOC112468266 (A0A6J1RK71)
  N(4)-(alpha-D-Man-(1->2)-alpha-D-Man-(1->2)-alpha-D-Man-(1->3)-[alpha-D-Man-(1->2)-alpha-D-Man-(1->3)-[alpha-D-Man-(1->2)-alpha-D-Man-(1->6)]-alpha-D-Man-(1->6)]-beta-D-Man-(1->4)-beta-D-GlcNAc-(1->4)-beta-D-GlcNAc)-L-asparaginyl-[protein] (N-glucan mannose isomer 9A1,2,3B1,2,3) + UDP-alpha-D-glucose = N(4)-(alpha-D-Glc-(1->3)-alpha-D-Man-(1->2)-alpha-D-Man-(1->2)-alpha-D-Man-(1->3)-[alpha-D-Man-(1->2)-alpha-D-Man-(1->3)-[alpha-D-Man-(1->2)-alpha-D-Man-(1->6)]-alpha-D-Man-(1->6)]-beta-D-Man-(1->4)-beta-D-GlcNAc-(1->4)-beta-D-GlcNAc)-L-asparaginyl-[protein] + UDP + H(+) [RHEA:61304]
Member: peptide-O-fucosyltransferase (EC 2.4.1.221). Genes: LOC112452082 (A0A6J1PEM6)
  L-threonyl-[protein] + GDP-beta-L-fucose = 3-O-(alpha-L-fucosyl)-L-threonyl-[protein] + GDP + H(+) [RHEA:70491]
  L-seryl-[protein] + GDP-beta-L-fucose = 3-O-(alpha-L-fucosyl)-L-seryl-[protein] + GDP + H(+) [RHEA:63644]
Member: polyprenal reductase (EC 1.3.1.94). Genes: LOC112464654 (A0A6J1R0A0), LOC112466088 (A0A6J1R555)
  a di-trans,poly-cis-dolichal + NADP(+) = a di-trans,poly-cis-polyprenal + NADPH + H(+) [RHEA:80727]
Other members. Genes: LOC112452390 (A0A6J1PFZ9), LOC112454904 (A0A6J1PR73), LOC112455481 (A0A6J1PTL6), LOC112455247 (A0A6J1PVD7), LOC112456021 (A0A6J1PVY8), LOC112455550 (A0A6J1PWX7), LOC112456119 (A0A6J1PXW7), LOC112456594 (A0A6J1PYM1), LOC112456718 (A0A6J1Q0K2), LOC112456333 (A0A6J1Q0S1), LOC112457479 (A0A6J1Q2F9), LOC112458128 (A0A6J1Q7F8), LOC112460446 (A0A6J1QEW2), LOC112460839 (A0A6J1QGP6), LOC112461399 (A0A6J1QJ28), LOC112460977 (A0A6J1QL67), LOC112462418 (A0A6J1QSK1), LOC112464170 (A0A6J1QY31), LOC112464688 (A0A6J1R3F5), LOC112467947 (A0A6J1RCI0), LOC112467537 (A0A6J1RGP3), LOC112467826 (A0A6J1RI30)
